Organism: Vibrio eleionomae. Proteins placed by automatic annotation (unreviewed entries).

Member. Genes: F9817_19505 (A0A7X4RWG7)
  apo-[peptidyl-carrier protein] + CoA = holo-[peptidyl-carrier protein] + adenosine 3',5'-bisphosphate + H(+) [RHEA:46228]
  apo-[aryl-carrier protein] + CoA = holo-[aryl-carrier protein] + adenosine 3',5'-bisphosphate + H(+) [RHEA:48404]

Pathway: enterobactin biosynthesis (siderophore biosynthesis) in Vibrio eleionomae.
